Organism: Sorghum bicolor
Source: MapMan bin assignment (PLAZA 5.0)

Genes assigned to this bin (1):
- LOC8054773 (cyclin-C1-1)

MapMan bin: RNA biosynthesis > RNA polymerase II-dependent transcription > transcription co-activation > MEDIATOR complex > regulatory kinase module > component CycC
Identifier: 15.3.4.4.4.4
Parent bin: RNA biosynthesis > RNA polymerase II-dependent transcription > transcription co-activation > MEDIATOR complex > regulatory kinase module
